Organism: Peptidiphaga gingivicola. Proteins placed by automatic annotation (unreviewed entries).

Member: tRNA (guanine(46)-N(7))-methyltransferase (EC 2.1.1.33). Genes: trmB (A4H34_06850, A0A179B551)
  guanosine(46) in tRNA + S-adenosyl-L-methionine = N(7)-methylguanosine(46) in tRNA + S-adenosyl-L-homocysteine [RHEA:42708]

Pathway: N(7)-methylguanine-tRNA biosynthesis (trna modification) in Peptidiphaga gingivicola.
